Organism: Alteribacillus iranensis. Proteins placed by automatic annotation (unreviewed entries).

Member: thymidylate synthase (EC 2.1.1.45). Genes: thyA (SAMN05192532_106151, A0A1I2ENG6)
  dUMP + (6R)-5,10-methylene-5,6,7,8-tetrahydrofolate = 7,8-dihydrofolate + dTMP [RHEA:12104]

Pathway: dTTP biosynthesis (pyrimidine metabolism) in Alteribacillus iranensis.
